# Exopolysaccharide biosynthesis - Shewanella oncorhynchi
KEGG pathway sog00543
Organism: Shewanella oncorhynchi (Prokaryotes > Bacteria > other Gammaproteobacteria > Shewanella)
Derived from the reference map by orthology, which does not show that the pathway is active here.
Class: Metabolism > Glycan biosynthesis and metabolism

[Genes]
- cysE (RA178_10510): serine O-acetyltransferase [K00640; EC 2.3.1.30]
